Organism: Natronoglycomyces albus DSM 106290, genome GCF_016925535.1 (Actinomycetota); 12 of 21 orthologous groups of one pathway present.

- TufA, Translation elongation factor EF-Tu, a GTPase (COG0050): JQS30_RS12280 (WP_213170541.1, 397 aa)
- Pth, Peptidyl-tRNA hydrolase (COG0193; EC 3.1.1.29): JQS30_RS04300 (WP_213172156.1, 196 aa)
- PrfA, Protein chain release factor RF1 (COG0216): JQS30_RS04385 (WP_213172168.1, 362 aa)
- Efp, Translation elongation factor P (EF-P)/translation initiation factor 5A (eIF-5A) (COG0231): JQS30_RS06855 (WP_213172620.1, 185 aa)
- Tsf, Translation elongation factor EF-Ts (COG0264): JQS30_RS04730 (WP_213172228.1, 270 aa)
- InfC, Translation initiation factor IF-3 (COG0290): JQS30_RS09915 (WP_246497851.1, 204 aa)
- InfA, Translation initiation factor IF-1 (COG0361): JQS30_RS04140 (WP_213172125.1, 73 aa)
- FusA, Translation elongation factor EF-G, a GTPase (COG0480): JQS30_RS07275 (WP_213172697.1, 651 aa), JQS30_RS09700 (WP_213170089.1, 666 aa), JQS30_RS12285 (WP_213170542.1, 699 aa)
- InfB, Translation initiation factor IF-2, a GTPase (COG0532): JQS30_RS04890 (WP_246498063.1, 1015 aa)
- PrfB, Protein chain release factor PrfB (COG1186): JQS30_RS12415 (WP_213170566.1, 372 aa)
- eRF1, Peptide chain release factor 1 (eRF1) (COG1503): JQS30_RS08435 (WP_213169853.1, 242 aa)
- PrfC, Peptide chain release factor RF-3 (COG4108): JQS30_RS00800 (WP_213171522.1, 539 aa)
Not found in this genome: SUI1 (COG0023), SUI2 (COG1093), GCD2 (COG1184), GCD7 (COG1601), TIF6 (COG1976), EFB1 (COG2092), SelB (COG3276), TEF1 (COG5256), GCD11 (COG5257)

Pathway or system: Translation factors.
